L-methionine biosynthesis via de novo pathway in Erythranthe guttata

Class: Amino-acid biosynthesis. Proteins placed by automatic annotation (unreviewed entries).

Sub-pathway: L-homoserine from L-aspartate
Step 1 of 3: aspartate kinase (EC 2.7.2.4). Genes: MIMGU_mgv1a005583mg (A0A022QMI5), MIMGU_mgv1a003795mg (A0A022R4A7)
  L-aspartate + ATP = 4-phospho-L-aspartate + ADP [RHEA:23776]
Step 1 of 3: aspartate kinase (EC 2.7.2.4); homoserine dehydrogenase (EC 1.1.1.3). Genes: MIMGU_mgv1a001250mg (A0A022Q651)
  L-aspartate + ATP = 4-phospho-L-aspartate + ADP [RHEA:23776]
  L-homoserine + NADP(+) = L-aspartate 4-semialdehyde + NADPH + H(+) [RHEA:15761]
Step 2 of 3: aspartate-semialdehyde dehydrogenase (EC 1.2.1.11). Genes: MIMGU_mgv1a009387mg (A0A022QN58)
  L-aspartate 4-semialdehyde + phosphate + NADP(+) = 4-phospho-L-aspartate + NADPH + H(+) [RHEA:24284]
Step 3 of 3: homoserine dehydrogenase (EC 1.1.1.3). Genes: MIMGU_mgv1a008271mg (A0A022R698)
  L-homoserine + NADP(+) = L-aspartate 4-semialdehyde + NADPH + H(+) [RHEA:15761]

Sub-pathway: L-methionine from L-homocysteine (MetE route)
Step 1 of 1: 5-methyltetrahydropteroyltriglutamate--homocysteine S-methyltransferase (EC 2.1.1.14). Genes: MIMGU_mgv1a001749mg (A0A022PPE6), MIMGU_mgv1a001741mg (A0A022R7N6), MIMGU_mgv1a001746mg (A0A022RIJ6)
  5-methyltetrahydropteroyltri-L-glutamate + L-homocysteine = tetrahydropteroyltri-L-glutamate + L-methionine [RHEA:21196]
